DTDP-L-rhamnose biosynthesis in [Clostridium] cellulosi

Class: Carbohydrate biosynthesis. Proteins placed by automatic annotation (unreviewed entries).

Member: dTDP-4-dehydrorhamnose 3,5-epimerase (EC 5.1.3.13). Genes: CCDG5_0553 (A0A078KRC7)
  dTDP-4-dehydro-6-deoxy-alpha-D-glucose = dTDP-4-dehydro-beta-L-rhamnose [RHEA:16969]
Other members. Genes: CCDG5_0552 (A0A078KMJ0)
